One subsystem of Geovibrio_thiophilus_DSM_11263 (FreilichLab/Supplementary_methanogenesis), a genome-scale metabolic model of Geovibrio thiophilus: 7 reactions and 5 genes.
The model file names no subsystems; reactions are grouped by the subsystem or pathway that their identifiers have in BiGG, VMH, KEGG or MetaCyc, so a group may be only a fragment of its pathway.

1. Undecaprenyl-diphosphate phosphohydrolase, EC 3.6.1.27
   Bactoprenyl diphosphate + H2O → H+ + Phosphate + Undecaprenylphosphate  (cytosol_0)
   Genes: fig_6666666_908551_peg_495

2. UDPMurAcoyl L Ala D gamma Glu L Lys D Ala D Ala undecaprenyl phosphate phospho N acetylmuramoyl pentapeptide transferase, EC 2.7.8.13
   UDPMurAc(oyl-L-Ala-D-gamma-Glu-L-Lys-D-Ala-D-Ala) + Undecaprenylphosphate ⇌ MurAc(oyl-L-Ala-D-gamma-Glu-L-Lys-D-Ala-D-Ala)-diphospho- undecaprenol + UMP  (cytosol_0)
   Genes: fig_6666666_908551_peg_2475

3. UDP N acetylmuramoyl L alanyl gamma D glutamyl meso 2 6 diaminopimeloyl D alanyl D alanine undecaprenyl phosphate phospho N acetylmuramoyl pentapeptide transferase, EC 2.7.8.13
   UDP-N-acetylmuramoyl-L-alanyl-D-glutamyl-6-carboxy-L-lysyl-D-alanyl- D-alanine + Undecaprenylphosphate ⇌ UMP + Undecaprenyl-diphospho-N-acetylmuramoyl-L-alanyl-D-glutamyl-meso-2-6-diaminopimeloyl-D-alanyl-D-alanine  (cytosol_0)
   Genes: fig_6666666_908551_peg_2475

4. UDP N acetyl D glucosamine undecaprenyl diphospho N acetylmuramoyl L alanyl gamma D glutamyl meso 2 6 diaminopimeloyl D alanyl D alanine 4 beta N acetylglucosaminlytransferase, EC 2.4.1.227
   UDP-N-acetylglucosamine + Undecaprenyl-diphospho-N-acetylmuramoyl-L-alanyl-D-glutamyl-meso-2-6-diaminopimeloyl-D-alanyl-D-alanine ⇌ Undecaprenyl-diphospho-N-acetylmuramoyl--N-acetylglucosamine-L-ala-D-glu-meso-2-6-diaminopimeloyl-D-ala-D-ala + UDP  (cytosol_0)
   Genes: fig_6666666_908551_peg_2479

5. UDP N acetyl D glucosamine N acetyl alpha D muramyloyl L Ala gamma D Glu L Lys D Ala D Ala diphosphoundecaprenol 4 beta N acetylglucosaminlytransferase, EC 2.4.1.227
   MurAc(oyl-L-Ala-D-gamma-Glu-L-Lys-D-Ala-D-Ala)-diphospho- undecaprenol + UDP-N-acetylglucosamine ⇌ Undecaprenyl-diphospho-N-acetylmuramoyl-(N-acetylglucosamine)-L-alanyl-gamma-D-glutamyl-L-lysyl-D-alanyl-D-alanine + UDP  (cytosol_0)
   Genes: fig_6666666_908551_peg_2479

6. Undecaprenyl diphospho N acetylmuramoyl N acetylglucosamine L alanyl gamma D glutamyl L lysyl D alanyl D alanine ammonia ligase ADP forming, EC 6.3.5.-
   Undecaprenyl-diphospho-N-acetylmuramoyl-(N-acetylglucosamine)-L-alanyl-gamma-D-glutamyl-L-lysyl-D-alanyl-D-alanine + NH3 + ATP → H+ + Phosphate + Undecaprenyl-diphospho-N-acetylmuramoyl-(N-acetylglucosamine)-L-alanyl-D-isoglutaminyl-L-lysyl-D-alanyl-D-alanine + ADP  (cytosol_0)
   Genes: fig_6666666_908551_peg_1700

7. UDP N acetylmuramoyl L alanyl D glutamate L lysine gamma ligase ADP forming, EC 6.3.2.7
   L-Lysine + ATP + UDP-N-acetylmuramoyl-L-alanyl-D-glutamate ⇌ H+ + Phosphate + UDP-N-acetylmuramoyl-L-alanyl-D-glutamyl-L-lysine + ADP  (cytosol_0)
   Genes: fig_6666666_908551_peg_1953

Genes: fig_6666666_908551_peg_2475, fig_6666666_908551_peg_495, fig_6666666_908551_peg_1700, fig_6666666_908551_peg_2479, fig_6666666_908551_peg_1953

Subsystem: Peptidoglycan biosynthesis